One subsystem of ecModel (Yeast-Species-GEMs, ec_Eremothecium_sinecaudum_GEM), a genome-scale metabolic model of Eremothecium sinecaudum: 80 reactions and 9 genes.

- 3-oxooctadecanoyl-CoA + CoA => acetyl-CoA + palmitoyl-CoA in the peroxisome. acetyl-CoA C-acyltransferase (palmitoyl-CoA) (EC 2.3.1.16), encoded by POT1 [A0A0X8HWX1_9SACH].
- oxygen + palmitoyl-CoA => hexadec-2-enoyl-CoA + hydrogen peroxide in the peroxisome. acyl-CoA oxidase (hexadecanoyl-CoA) (EC 1.3.3.6), encoded by POX1 [A0A0X8HW00_9SACH].
- 3-oxohexacosanoyl-CoA + CoA => acetyl-CoA + tetracosanoyl-CoA in the peroxisome. acetyl-CoA C-acyltransferase (tetracosanoyl-CoA) (EC 2.3.1.16), encoded by POT1 [A0A0X8HWX1_9SACH].
- oxygen + tetracosanoyl-CoA => hydrogen peroxide + trans-tetracos-2-enoyl-CoA in the peroxisome. acyl-CoA oxidase (tetracosanoyl-CoA) (EC 1.3.3.6), encoded by POX1 [A0A0X8HW00_9SACH].
- 3-oxopalmitoyl-CoA + CoA => acetyl-CoA + myristoyl-CoA in the peroxisome. acetyl-CoA C-acyltransferase (myristoyl-CoA) (EC 2.3.1.16), encoded by POT1 [A0A0X8HWX1_9SACH].
- myristoyl-CoA + oxygen => hydrogen peroxide + trans-tetradec-2-enoyl-CoA in the peroxisome. acyl-CoA oxidase (tetradecanoyl-CoA) (EC 1.3.3.6), encoded by POX1 [A0A0X8HW00_9SACH].
- 3-oxotetradecanoyl-CoA + CoA => acetyl-CoA + lauroyl-CoA in the peroxisome. acetyl-CoA C-acyltransferase (lauroyl-CoA) (EC 2.3.1.16), encoded by POT1 [A0A0X8HWX1_9SACH].
- lauroyl-CoA + oxygen => hydrogen peroxide + trans-dodec-2-enoyl-CoA in the peroxisome. acyl-CoA oxidase (dodecanoyl-CoA) (EC 1.3.3.6), encoded by POX1 [A0A0X8HW00_9SACH].
- 3-oxodecanoyl-CoA + CoA => acetyl-CoA + octanoyl-CoA in the peroxisome. acetyl-CoA C-acyltransferase (octanoyl-CoA) (EC 2.3.1.16), encoded by POT1 [A0A0X8HWX1_9SACH].
- octanoyl-CoA + oxygen => hydrogen peroxide + trans-oct-2-enoyl-CoA in the peroxisome. acyl-CoA oxidase (octanoyl-CoA) (EC 1.3.3.6), encoded by POX1 [A0A0X8HW00_9SACH].
- 3-oxolauroyl-CoA + CoA => acetyl-CoA + decanoyl-CoA in the peroxisome. acetyl-CoA C-acyltransferase (decanoyl-CoA) (EC 2.3.1.16), encoded by POT1 [A0A0X8HWX1_9SACH].
- decanoyl-CoA + oxygen => hydrogen peroxide + trans-dec-2-enoyl-CoA in the peroxisome. acyl-CoA oxidase (decanoyl-CoA) (EC 1.3.3.6), encoded by POX1 [A0A0X8HW00_9SACH].
- hexacosanoyl-CoA + oxygen => hydrogen peroxide + trans-hexacos-2-enoyl-CoA in the peroxisome. acyl-CoA oxidase (hexacosanoyl-CoA) (EC 1.3.3.6), encoded by POX1 [A0A0X8HW00_9SACH].
- H+ + NADPH + acetoacetyl-ACP => NADP(+) + 3-hydroxybutanoyl-ACP in the mitochondrion. 3-oxoacyl-ACP reductase (3-hydroxybutanoyl-ACP) (EC 1.1.1.100), encoded by OAR1 [A0A109UZ62_9SACH].
- H+ + NADPH + 3-oxo-hexanoyl-ACP => NADP(+) + 3-hydroxyhexanoyl-ACP in the mitochondrion. 3-oxoacyl-ACP reductase (3-hydroxyhexanoyl-ACP) (EC 1.1.1.100), encoded by OAR1 [A0A109UZ62_9SACH].
- H+ + NADPH + 3-oxo-octanoyl-ACP => NADP(+) + 3-hydroxyoctanoyl-ACP in the mitochondrion. 3-oxoacyl-ACP reductase (3-hydroxyoctanoyl-ACP) (EC 1.1.1.100), encoded by OAR1 [A0A109UZ62_9SACH].
- oxygen + palmitoleoyl-CoA(4-) => hydrogen peroxide + trans-2,cis-9-hexadecadienoyl-CoA in the peroxisome. acyl-CoA oxidase (palmitoleoyl-CoA) (EC 1.3.3.6), encoded by POX1 [A0A0X8HW00_9SACH].
- oleoyl-CoA + oxygen => hydrogen peroxide + trans-2,cis-9-octadecadienoyl-CoA in the peroxisome. acyl-CoA oxidase (oleoyl-CoA) (EC 1.3.3.6), encoded by POX1 [A0A0X8HW00_9SACH].
- CoA + acetoacetyl-CoA => 2 acetyl-CoA in the peroxisome. acetyl-CoA C-acyltransferase (acetyl-CoA) (EC 2.3.1.16), encoded by POT1 [A0A0X8HWX1_9SACH].
- CoA + 3-oxohexanoyl-CoA => acetyl-CoA + butanoyl-CoA in the peroxisome. acetyl-CoA C-acyltransferase (butanoyl-CoA) (EC 2.3.1.16), encoded by POT1 [A0A0X8HWX1_9SACH].
- oxygen + butanoyl-CoA => hydrogen peroxide + but-2-enoyl-CoA in the peroxisome. acyl-CoA oxidase (butanoyl-CoA) (EC 1.3.3.6), encoded by POX1 [A0A0X8HW00_9SACH].
- CoA + 3-oxooctanoyl-CoA => acetyl-CoA + hexanoyl-CoA in the peroxisome. acetyl-CoA C-acyltransferase (hexanoyl-CoA) (EC 2.3.1.16), encoded by POT1 [A0A0X8HWX1_9SACH].
- oxygen + hexanoyl-CoA => hydrogen peroxide + trans-hex-2-enoyl-CoA in the peroxisome. acyl-CoA oxidase (hexanoyl-CoA) (EC 1.3.3.6), encoded by POX1 [A0A0X8HW00_9SACH].
- CoA + 3-oxoicosanoyl-CoA => acetyl-CoA + stearoyl-CoA in the peroxisome. acetyl-CoA C-acyltransferase (stearoyl-CoA) (EC 2.3.1.16), encoded by POT1 [A0A0X8HWX1_9SACH].
- oxygen + stearoyl-CoA => hydrogen peroxide + trans-octadec-2-enoyl-CoA in the peroxisome. acyl-CoA oxidase (octadecanoyl-CoA) (EC 1.3.3.6), encoded by POX1 [A0A0X8HW00_9SACH].
- CoA + 3-oxodocosanoyl-CoA => acetyl-CoA + icosanoyl-CoA in the peroxisome. acetyl-CoA C-acyltransferase (icosanoyl-CoA) (EC 2.3.1.16), encoded by POT1 [A0A0X8HWX1_9SACH].
- oxygen + icosanoyl-CoA => hydrogen peroxide + trans-icos-2-enoyl-CoA in the peroxisome. acyl-CoA oxidase (icosanoyl-CoA) (EC 1.3.3.6), encoded by POX1 [A0A0X8HW00_9SACH].
- CoA + 3-oxotetracosanoyl-CoA => acetyl-CoA + docosanoyl-CoA in the peroxisome. acetyl-CoA C-acyltransferase (docosanoyl-CoA) (EC 2.3.1.16), encoded by POT1 [A0A0X8HWX1_9SACH].
- oxygen + docosanoyl-CoA => hydrogen peroxide + trans-docos-2-enoyl-CoA in the peroxisome. acyl-CoA oxidase (docosanoyl-CoA) (EC 1.3.3.6), encoded by POX1 [A0A0X8HW00_9SACH].
- CoA + 3-oxo-cis-hexadec-9-enoyl-CoA => acetyl-CoA + cis-tetradec-7-enoyl-CoA in the peroxisome. acetyl-CoA C-acyltransferase (cis-tetradec-7-enoyl-CoA) (EC 2.3.1.16), encoded by POT1 [A0A0X8HWX1_9SACH].
- oxygen + cis-tetradec-7-enoyl-CoA => hydrogen peroxide + trans-2,cis-7-tetradecadienoyl-CoA in the peroxisome. acyl-CoA oxidase (cis-tetradec-7-enoyl-CoA) (EC 1.3.3.6), encoded by POX1 [A0A0X8HW00_9SACH].
- CoA + 3-oxo-cis-tetradec-7-enoyl-CoA => acetyl-CoA + cis-dodec-5-enoyl-CoA in the peroxisome. acetyl-CoA C-acyltransferase (cis-dodec-5-enoyl-CoA) (EC 2.3.1.16), encoded by POT1 [A0A0X8HWX1_9SACH].
- oxygen + cis-dodec-5-enoyl-CoA => hydrogen peroxide + trans-2,cis-5-dodecadienoyl-CoA in the peroxisome. acyl-CoA oxidase (cis-dodec-5-enoyl-CoA) (EC 1.3.3.6), encoded by POX1 [A0A0X8HW00_9SACH].
- CoA + 3-oxo-cis-dodec-5-enoyl-CoA => acetyl-CoA + cis-dec-3-enoyl-CoA in the peroxisome. acetyl-CoA C-acyltransferase (cis-dec-3-enoyl-CoA) (EC 2.3.1.16), encoded by POT1 [A0A0X8HWX1_9SACH].
- CoA + 3-oxo-cis-octadec-9-enoyl-CoA => acetyl-CoA + cis-hexadec-7-enoyl-CoA in the peroxisome. acetyl-CoA C-acyltransferase (cis-hexadec-7-enoyl-CoA) (EC 2.3.1.16), encoded by POT1 [A0A0X8HWX1_9SACH].
- oxygen + cis-hexadec-7-enoyl-CoA => hydrogen peroxide + trans-2,cis-7-hexadecadienoyl-CoA in the peroxisome. acyl-CoA oxidase (cis-hexadec-7-enoyl-CoA) (EC 1.3.3.6), encoded by POX1 [A0A0X8HW00_9SACH].
- CoA + 3-oxo-cis-hexadec-7-enoyl-CoA => acetyl-CoA + cis-tetradec-5-enoyl-CoA in the peroxisome. acetyl-CoA C-acyltransferase (cis-tetradec-5-enoyl-CoA) (EC 2.3.1.16), encoded by POT1 [A0A0X8HWX1_9SACH].
- oxygen + cis-tetradec-5-enoyl-CoA => hydrogen peroxide + trans-2,cis-5-tetradecadienoyl-CoA in the peroxisome. acyl-CoA oxidase (cis-tetradec-5-enoyl-CoA) (EC 1.3.3.6), encoded by POX1 [A0A0X8HW00_9SACH].
- CoA + 3-oxo-cis-tetradec-5-enoyl-CoA => acetyl-CoA + cis-dodec-3-enoyl-CoA in the peroxisome. acetyl-CoA C-acyltransferase (cis-dodec-3-enoyl-CoA) (EC 2.3.1.16), encoded by POT1 [A0A0X8HWX1_9SACH].
- H+ [endoplasmic reticulum membrane] + 3-oxotetradecanoyl-CoA [endoplasmic reticulum membrane] + NADPH [endoplasmic reticulum membrane] + 3.1928e-07 prot_A0A0X8HST4 [cytoplasm] => NADP(+) [endoplasmic reticulum membrane] + (S)-3-hydroxytetradecanoyl-CoA [endoplasmic reticulum membrane]. B-ketoacyl-CoA reductase ((S)-3-hydroxytetradecanoyl-CoA) (No1), encoded by IFA38 [A0A0X8HST4_9SACH].
- (S)-3-hydroxytetradecanoyl-CoA => H2O + trans-tetradec-2-enoyl-CoA in the endoplasmic reticulum membrane. B-hydroxyacyl-CoA dehydratase (trans-tetradec-2-enoyl-CoA) (EC 4.2.1.134), encoded by PHS1 [A0A109UY94_9SACH].
- H+ + NADPH + trans-tetradec-2-enoyl-CoA => myristoyl-CoA + NADP(+) in the endoplasmic reticulum membrane. trans-2-enoyl-CoA reductase (n-C14:0CoA) (EC 1.3.1.93), encoded by TSC13 [A0A109UX27_9SACH].
- H2O + trans-tetradec-2-enoyl-CoA => (S)-3-hydroxytetradecanoyl-CoA in the endoplasmic reticulum membrane. B-hydroxyacyl-CoA dehydratase (trans-tetradec-2-enoyl-CoA) (reversible) (EC 4.2.1.134), encoded by PHS1 [A0A109UY94_9SACH].
- H+ [endoplasmic reticulum membrane] + 3-oxopalmitoyl-CoA [endoplasmic reticulum membrane] + NADPH [endoplasmic reticulum membrane] + 3.1928e-07 prot_A0A0X8HST4 [cytoplasm] => NADP(+) [endoplasmic reticulum membrane] + (S)-3-hydroxypalmitoyl-CoA [endoplasmic reticulum membrane]. B-ketoacyl-CoA reductase ((S)-3-hydroxypalmitoyl-CoA) (No1), encoded by IFA38 [A0A0X8HST4_9SACH].
- (S)-3-hydroxypalmitoyl-CoA => H2O + trans-hexadec-2-enoyl-CoA in the endoplasmic reticulum membrane. B-hydroxyacyl-CoA dehydratase (trans-hexadec-2-enoyl-CoA) (EC 4.2.1.134), encoded by PHS1 [A0A109UY94_9SACH].
- H+ + NADPH + trans-hexadec-2-enoyl-CoA => palmitoyl-CoA + NADP(+) in the endoplasmic reticulum membrane. trans-2-enoyl-CoA reductase (n-C16:0CoA) (EC 1.3.1.93), encoded by TSC13 [A0A109UX27_9SACH].
- malonyl-CoA [endoplasmic reticulum membrane] + H+ [endoplasmic reticulum membrane] + palmitoyl-CoA [endoplasmic reticulum membrane] + 0.00010288 prot_A0A120K1P1 [cytoplasm] => CO2 [endoplasmic reticulum membrane] + CoA [endoplasmic reticulum membrane] + 3-oxooctadecanoyl-CoA [endoplasmic reticulum membrane]. elongase II (3-oxooctadecanoyl-CoA) (No1), encoded by ELO2 [A0A120K1P1_9SACH].
- H+ [endoplasmic reticulum membrane] + 3-oxooctadecanoyl-CoA [endoplasmic reticulum membrane] + NADPH [endoplasmic reticulum membrane] + 3.1928e-07 prot_A0A0X8HST4 [cytoplasm] => NADP(+) [endoplasmic reticulum membrane] + 3-hydroxyoctadecanoyl-CoA [endoplasmic reticulum membrane]. B-ketoacyl-CoA reductase (3-hydroxyoctadecanoyl-CoA) (No1), encoded by IFA38 [A0A0X8HST4_9SACH].
- 3-hydroxyoctadecanoyl-CoA => H2O + trans-octadec-2-enoyl-CoA in the endoplasmic reticulum membrane. B-hydroxyacyl-CoA dehydratase (trans-octadec-2-enoyl-CoA) (EC 4.2.1.134), encoded by PHS1 [A0A109UY94_9SACH].
- H+ + NADPH + trans-octadec-2-enoyl-CoA => stearoyl-CoA + NADP(+) in the endoplasmic reticulum membrane. trans-2-enoyl-CoA reductase (n-C18:0CoA) (EC 1.3.1.93), encoded by TSC13 [A0A109UX27_9SACH].
- malonyl-CoA + H+ + stearoyl-CoA => pmet_r_2157 in the endoplasmic reticulum membrane. elongase II or III (3-oxoicosanoyl-CoA) (arm), encoded by ELO2 [A0A120K1P1_9SACH] or ELO3 [A0A109UVV1_9SACH].
- 0.00010288 prot_A0A120K1P1 [cytoplasm] + pmet_r_2157 [endoplasmic reticulum membrane] => CO2 [endoplasmic reticulum membrane] + CoA [endoplasmic reticulum membrane] + 3-oxoicosanoyl-CoA [endoplasmic reticulum membrane]. elongase II or III (3-oxoicosanoyl-CoA) (No1), encoded by ELO2 [A0A120K1P1_9SACH].
- H+ [endoplasmic reticulum membrane] + 3-oxoicosanoyl-CoA [endoplasmic reticulum membrane] + NADPH [endoplasmic reticulum membrane] + 3.1928e-07 prot_A0A0X8HST4 [cytoplasm] => NADP(+) [endoplasmic reticulum membrane] + 3-hydroxyicosanoyl-CoA [endoplasmic reticulum membrane]. B-ketoacyl-CoA reductase (3-hydroxyicosanoyl-CoA) (No1), encoded by IFA38 [A0A0X8HST4_9SACH].
- 3-hydroxyicosanoyl-CoA => H2O + trans-icos-2-enoyl-CoA in the endoplasmic reticulum membrane. B-hydroxyacyl-CoA dehydratase (trans-icos-2-enoyl-CoA) (EC 4.2.1.134), encoded by PHS1 [A0A109UY94_9SACH].
- H+ + NADPH + trans-icos-2-enoyl-CoA => icosanoyl-CoA + NADP(+) in the endoplasmic reticulum membrane. trans-2-enoyl-CoA reductase (n-C20:0CoA) (EC 1.3.1.93), encoded by TSC13 [A0A109UX27_9SACH].
- malonyl-CoA + H+ + icosanoyl-CoA => pmet_r_2158 in the endoplasmic reticulum membrane. elongase II or III (3-oxodocosanoyl-CoA) (arm), encoded by ELO2 [A0A120K1P1_9SACH] or ELO3 [A0A109UVV1_9SACH].
- 0.00010288 prot_A0A120K1P1 [cytoplasm] + pmet_r_2158 [endoplasmic reticulum membrane] => CO2 [endoplasmic reticulum membrane] + CoA [endoplasmic reticulum membrane] + 3-oxodocosanoyl-CoA [endoplasmic reticulum membrane]. elongase II or III (3-oxodocosanoyl-CoA) (No1), encoded by ELO2 [A0A120K1P1_9SACH].
- H+ [endoplasmic reticulum membrane] + 3-oxodocosanoyl-CoA [endoplasmic reticulum membrane] + NADPH [endoplasmic reticulum membrane] + 3.1928e-07 prot_A0A0X8HST4 [cytoplasm] => NADP(+) [endoplasmic reticulum membrane] + 3-hydroxydocosanoyl-CoA [endoplasmic reticulum membrane]. B-ketoacyl-CoA reductase (3-hydroxydocosanoyl-CoA) (No1), encoded by IFA38 [A0A0X8HST4_9SACH].
- 3-hydroxydocosanoyl-CoA => H2O + trans-docos-2-enoyl-CoA in the endoplasmic reticulum membrane. B-hydroxyacyl-CoA dehydratase (trans-docos-2-enoyl-CoA) (EC 4.2.1.134), encoded by PHS1 [A0A109UY94_9SACH].
- H+ + NADPH + trans-docos-2-enoyl-CoA => docosanoyl-CoA + NADP(+) in the endoplasmic reticulum membrane. trans-2-enoyl-CoA reductase (n-C22:0CoA) (EC 1.3.1.93), encoded by TSC13 [A0A109UX27_9SACH].
- malonyl-CoA + H+ + docosanoyl-CoA => pmet_r_2159 in the endoplasmic reticulum membrane. elongase II or III (3-oxotetracosanoyl-CoA) (arm), encoded by ELO2 [A0A120K1P1_9SACH] or ELO3 [A0A109UVV1_9SACH].
- 0.00010288 prot_A0A120K1P1 [cytoplasm] + pmet_r_2159 [endoplasmic reticulum membrane] => CO2 [endoplasmic reticulum membrane] + CoA [endoplasmic reticulum membrane] + 3-oxotetracosanoyl-CoA [endoplasmic reticulum membrane]. elongase II or III (3-oxotetracosanoyl-CoA) (No1), encoded by ELO2 [A0A120K1P1_9SACH].
- H+ [endoplasmic reticulum membrane] + 3-oxotetracosanoyl-CoA [endoplasmic reticulum membrane] + NADPH [endoplasmic reticulum membrane] + 3.1928e-07 prot_A0A0X8HST4 [cytoplasm] => NADP(+) [endoplasmic reticulum membrane] + 3-hydroxytetracosanoyl-CoA [endoplasmic reticulum membrane]. B-ketoacyl-CoA reductase (3-hydroxytetracosanoyl-CoA) (No1), encoded by IFA38 [A0A0X8HST4_9SACH].
- 3-hydroxytetracosanoyl-CoA => H2O + trans-tetracos-2-enoyl-CoA in the endoplasmic reticulum membrane. B-hydroxyacyl-CoA dehydratase (trans-tetracos-2-enoyl-CoA) (EC 4.2.1.134), encoded by PHS1 [A0A109UY94_9SACH].
- H+ + NADPH + trans-tetracos-2-enoyl-CoA => tetracosanoyl-CoA + NADP(+) in the endoplasmic reticulum membrane. trans-2-enoyl-CoA reductase (n-C24:0CoA) (EC 1.3.1.93), encoded by TSC13 [A0A109UX27_9SACH].
- malonyl-CoA [endoplasmic reticulum membrane] + H+ [endoplasmic reticulum membrane] + tetracosanoyl-CoA [endoplasmic reticulum membrane] + 0.00010288 prot_A0A109UVV1 [cytoplasm] => CO2 [endoplasmic reticulum membrane] + CoA [endoplasmic reticulum membrane] + 3-oxohexacosanoyl-CoA [endoplasmic reticulum membrane]. elongase III (3-oxohexacosanoyl-CoA) (No1), encoded by ELO3 [A0A109UVV1_9SACH].
- H+ [endoplasmic reticulum membrane] + 3-oxohexacosanoyl-CoA [endoplasmic reticulum membrane] + NADPH [endoplasmic reticulum membrane] + 3.1928e-07 prot_A0A0X8HST4 [cytoplasm] => NADP(+) [endoplasmic reticulum membrane] + (S)-3-hydroxyhexacosanoyl-CoA [endoplasmic reticulum membrane]. B-ketoacyl-CoA reductase ((S)-3-hydroxyhexacosanoyl-CoA) (No1), encoded by IFA38 [A0A0X8HST4_9SACH].
- (S)-3-hydroxyhexacosanoyl-CoA => H2O + trans-hexacos-2-enoyl-CoA in the endoplasmic reticulum membrane. B-hydroxyacyl-CoA dehydratase (trans-hexacos-2-enoyl-CoA) (EC 4.2.1.134), encoded by PHS1 [A0A109UY94_9SACH].
- H+ + NADPH + trans-hexacos-2-enoyl-CoA => NADP(+) + hexacosanoyl-CoA in the endoplasmic reticulum membrane. trans-2-enoyl-CoA reductase (n-C26:0CoA) (EC 1.3.1.93), encoded by TSC13 [A0A109UX27_9SACH].
- H2O + trans-hexacos-2-enoyl-CoA => (S)-3-hydroxyhexacosanoyl-CoA in the endoplasmic reticulum membrane. B-hydroxyacyl-CoA dehydratase (trans-hexacos-2-enoyl-CoA) (reversible) (EC 4.2.1.134), encoded by PHS1 [A0A109UY94_9SACH].
- H2O + trans-tetracos-2-enoyl-CoA => 3-hydroxytetracosanoyl-CoA in the endoplasmic reticulum membrane. B-hydroxyacyl-CoA dehydratase (trans-tetracos-2-enoyl-CoA) (reversible) (EC 4.2.1.134), encoded by PHS1 [A0A109UY94_9SACH].
- 0.00010288 prot_A0A109UVV1 [cytoplasm] + pmet_r_2159 [endoplasmic reticulum membrane] => CO2 [endoplasmic reticulum membrane] + CoA [endoplasmic reticulum membrane] + 3-oxotetracosanoyl-CoA [endoplasmic reticulum membrane]. elongase II or III (3-oxotetracosanoyl-CoA) (No2), encoded by ELO3 [A0A109UVV1_9SACH].
- H2O + trans-docos-2-enoyl-CoA => 3-hydroxydocosanoyl-CoA in the endoplasmic reticulum membrane. B-hydroxyacyl-CoA dehydratase (trans-docos-2-enoyl-CoA) (reversible) (EC 4.2.1.134), encoded by PHS1 [A0A109UY94_9SACH].
- 0.00010288 prot_A0A109UVV1 [cytoplasm] + pmet_r_2158 [endoplasmic reticulum membrane] => CO2 [endoplasmic reticulum membrane] + CoA [endoplasmic reticulum membrane] + 3-oxodocosanoyl-CoA [endoplasmic reticulum membrane]. elongase II or III (3-oxodocosanoyl-CoA) (No2), encoded by ELO3 [A0A109UVV1_9SACH].
- H2O + trans-icos-2-enoyl-CoA => 3-hydroxyicosanoyl-CoA in the endoplasmic reticulum membrane. B-hydroxyacyl-CoA dehydratase (trans-icos-2-enoyl-CoA) (reversible) (EC 4.2.1.134), encoded by PHS1 [A0A109UY94_9SACH].
- pmet_r_2157 [endoplasmic reticulum membrane] + 0.00010288 prot_A0A109UVV1 [cytoplasm] => CO2 [endoplasmic reticulum membrane] + CoA [endoplasmic reticulum membrane] + 3-oxoicosanoyl-CoA [endoplasmic reticulum membrane]. elongase II or III (3-oxoicosanoyl-CoA) (No2), encoded by ELO3 [A0A109UVV1_9SACH].
- H+ [endoplasmic reticulum membrane] + stearoyl-CoA [endoplasmic reticulum membrane] + oxygen [endoplasmic reticulum membrane] + NADH [endoplasmic reticulum membrane] + 0.00079365 prot_A0A109UYU0 [cytoplasm] => 2 H2O [endoplasmic reticulum membrane] + NAD [endoplasmic reticulum membrane] + oleoyl-CoA [endoplasmic reticulum membrane]. stearoyl-CoA desaturase (n-C18:0CoA -> n-C18:1CoA), ER membrane (No1), encoded by OLE1 [A0A109UYU0_9SACH].
- H2O + trans-octadec-2-enoyl-CoA => 3-hydroxyoctadecanoyl-CoA in the endoplasmic reticulum membrane. B-hydroxyacyl-CoA dehydratase (trans-octadec-2-enoyl-CoA) (reversible) (EC 4.2.1.134), encoded by PHS1 [A0A109UY94_9SACH].
- H+ [endoplasmic reticulum membrane] + palmitoyl-CoA [endoplasmic reticulum membrane] + oxygen [endoplasmic reticulum membrane] + NADH [endoplasmic reticulum membrane] + 0.00055556 prot_A0A109UYU0 [cytoplasm] => 2 H2O [endoplasmic reticulum membrane] + palmitoleoyl-CoA(4-) [endoplasmic reticulum membrane] + NAD [endoplasmic reticulum membrane]. palmitoyl-CoA desaturase (n-C16:0CoA -> n-C16:1CoA), ER membrane (No1), encoded by OLE1 [A0A109UYU0_9SACH].
- H2O + trans-hexadec-2-enoyl-CoA => (S)-3-hydroxypalmitoyl-CoA in the endoplasmic reticulum membrane. B-hydroxyacyl-CoA dehydratase (trans-hexadec-2-enoyl-CoA) (reversible) (EC 4.2.1.134), encoded by PHS1 [A0A109UY94_9SACH].

Genes: POT1, POX1, OAR1, PHS1, TSC13, ELO2, ELO3, IFA38, OLE1

Subsystem: Biosynthesis of unsaturated fatty acids